TRNA-queuosine biosynthesis in Wenxinia saemankumensis

Class: tRNA modification. Proteins placed by automatic annotation (unreviewed entries).

Member: tRNA-guanosine(34) preQ1 transglycosylase (EC 2.4.2.29). Genes: tgt (SAMN05444417_0084, A0A1M5ZZ43)
  7-aminomethyl-7-carbaguanine + guanosine(34) in tRNA = 7-aminomethyl-7-carbaguanosine(34) in tRNA + guanine [RHEA:24104]
Member: S-adenosylmethionine:tRNA ribosyltransferase-isomerase (EC 2.4.99.17). Genes: queA (SAMN05444417_2862, A0A1M6GQR8)
  7-aminomethyl-7-carbaguanosine(34) in tRNA + S-adenosyl-L-methionine = epoxyqueuosine(34) in tRNA + adenine + L-methionine + 2 H(+) [RHEA:32155]
